L-lysine biosynthesis via DAP pathway in Thalassotalea piscium

Class: Amino-acid biosynthesis. Proteins placed by automatic annotation (unreviewed entries).

Sub-pathway: (S)-tetrahydrodipicolinate from L-aspartate
Step 1 of 4: aspartate kinase (EC 2.7.2.4). Genes: HNQ55_003426 (A0A7X0TUY8)
  L-aspartate + ATP = 4-phospho-L-aspartate + ADP [RHEA:23776]
Step 1 of 4: aspartate kinase (EC 2.7.2.4); homoserine dehydrogenase (EC 1.1.1.3). Genes: HNQ55_000293 (A0A7X0NE72), HNQ55_001957 (A0A7X0TTN7)
  L-aspartate + ATP = 4-phospho-L-aspartate + ADP [RHEA:23776]
  L-homoserine + NADP(+) = L-aspartate 4-semialdehyde + NADPH + H(+) [RHEA:15761]
  L-homoserine + NAD(+) = L-aspartate 4-semialdehyde + NADH + H(+) [RHEA:15757]
Step 2 of 4: aspartate-semialdehyde dehydrogenase (EC 1.2.1.11). Genes: asd (HNQ55_002705, A0A7X0NIN6)
  L-aspartate 4-semialdehyde + phosphate + NADP(+) = 4-phospho-L-aspartate + NADPH + H(+) [RHEA:24284]
Step 3 of 4: 4-hydroxy-tetrahydrodipicolinate synthase (EC 4.3.3.7). Genes: HNQ55_001855 (A0A7X0NH23), HNQ55_002229 (A0A7X0NHU2)
  L-aspartate 4-semialdehyde + pyruvate = (2S,4S)-4-hydroxy-2,3,4,5-tetrahydrodipicolinate + H2O + H(+) [RHEA:34171]
Step 4 of 4: 4-hydroxy-tetrahydrodipicolinate reductase (EC 1.17.1.8). Genes: dapB (HNQ55_000730, A0A7X0TSL2)
  (S)-2,3,4,5-tetrahydrodipicolinate + NADP(+) + H2O = (2S,4S)-4-hydroxy-2,3,4,5-tetrahydrodipicolinate + NADPH + H(+) [RHEA:35331]
  (S)-2,3,4,5-tetrahydrodipicolinate + NAD(+) + H2O = (2S,4S)-4-hydroxy-2,3,4,5-tetrahydrodipicolinate + NADH + H(+) [RHEA:35323]

Sub-pathway: LL-2,6-diaminopimelate from (S)-tetrahydrodipicolinate (succinylase route)
Step 1 of 3: 2,3,4,5-tetrahydropyridine-2,6-dicarboxylate N-succinyltransferase (EC 2.3.1.117). Genes: dapD (HNQ55_002424, A0A7X0TUB0)
  (S)-2,3,4,5-tetrahydrodipicolinate + succinyl-CoA + H2O = (S)-2-succinylamino-6-oxoheptanedioate + CoA [RHEA:17325]
Step 3 of 3: succinyl-diaminopimelate desuccinylase (EC 3.5.1.18). Genes: dapE (HNQ55_001681, A0A7X0NGS5)
  N-succinyl-(2S,6S)-2,6-diaminopimelate + H2O = (2S,6S)-2,6-diaminopimelate + succinate [RHEA:22608]

Sub-pathway: DL-2,6-diaminopimelate from LL-2,6-diaminopimelate
Step 1 of 1: diaminopimelate epimerase (EC 5.1.1.7). Genes: dapF (HNQ55_001072, A0A7X0NFV8)
  (2S,6S)-2,6-diaminopimelate = meso-2,6-diaminopimelate [RHEA:15393]

Sub-pathway: L-lysine from DL-2,6-diaminopimelate
Step 1 of 1: diaminopimelate decarboxylase (EC 4.1.1.20). Genes: lysA (HNQ55_001073, A0A7X0NFM9), lysA (HNQ55_002913, A0A7X0NJ46)
  meso-2,6-diaminopimelate + H(+) = L-lysine + CO2 [RHEA:15101]
